Archaeosine-tRNA biosynthesis in Methanocalculus chunghsingensis

Class: tRNA modification. Proteins placed by automatic annotation (unreviewed entries).

Member: tRNA-guanine(15) transglycosylase (EC 2.4.2.48). Genes: tgtA (RJ53_02205, A0A8J7W8X2)
  guanosine(15) in tRNA + 7-cyano-7-carbaguanine = 7-cyano-7-carbaguanosine(15) in tRNA + guanine [RHEA:43164]
Other members. Genes: RJ53_02200 (A0A8J7W8K0)
